Organism: Oryza sativa Kitaake
Source: MapMan bin assignment (PLAZA 5.0)

Genes assigned to this bin (3):
- OsKitaake03g188900
- OsKitaake07g247600
- OsKitaake10g196500

MapMan bin: Protein homeostasis > protein quality control > Hsp60 chaperone system > Hsp60-co-chaperone (Hsp10)
Identifier: 19.1.7.3
Parent bin: Protein homeostasis > protein quality control > Hsp60 chaperone system
